MAST4: predicted functional interactions
Reactome functional interaction network. Organism: Homo sapiens.

- MAST4 has a predicted functional interaction (classifier score) with AKT3 (0.92), CILK1 (0.94), GSK3B (0.92), MAST1 (0.96), MAST3 (0.91), STK38L (0.96), YWHAE (0.89).